Organism: Leptospira fluminis. Proteins placed by automatic annotation (unreviewed entries).

Sub-pathway: cob(II)yrinate a,c-diamide from sirohydrochlorin (anaerobic route)
Step 6 of 10: cobalt-precorrin-5B (C(1))-methyltransferase (EC 2.1.1.195). Genes: cbiD (EHO61_03035, A0A4R9GSS8)
  Co-precorrin-5B + S-adenosyl-L-methionine = Co-precorrin-6A + S-adenosyl-L-homocysteine [RHEA:26285]
Step 10 of 10: cobyrinate a,c-diamide synthase (glutamine-hydrolyzing) (EC 6.3.5.11). Genes: cbiA (EHO61_03075, A0A4R9GRZ3)
  cob(II)yrinate + 2 L-glutamine + 2 ATP + 2 H2O = cob(II)yrinate a,c diamide + 2 L-glutamate + 2 ADP + 2 phosphate + 2 H(+) [RHEA:26289]

Sub-pathway: adenosylcobalamin from cob(II)yrinate a,c-diamide
Step 2 of 7: corrinoid adenosyltransferase (EC 2.5.1.17). Genes: EHO61_08525 (A0A4V3JEJ6)
  2 cob(II)alamin + reduced [electron-transfer flavoprotein] + 2 ATP = 2 adenosylcob(III)alamin + 2 triphosphate + oxidized [electron-transfer flavoprotein] + 3 H(+) [RHEA:28671]
  2 cob(II)yrinate a,c diamide + reduced [electron-transfer flavoprotein] + 2 ATP = 2 adenosylcob(III)yrinate a,c-diamide + 2 triphosphate + oxidized [electron-transfer flavoprotein] + 3 H(+) [RHEA:11528]
Step 5 of 7: adenosylcobinamide-phosphate guanylyltransferase (EC 2.7.7.62); adenosylcobinamide kinase (EC 2.7.1.156). Genes: EHO61_03090 (A0A4R9GRS2)
  adenosylcob(III)inamide phosphate + GTP + H(+) = adenosylcob(III)inamide-GDP + diphosphate [RHEA:22712]
  adenosylcob(III)inamide + ATP = adenosylcob(III)inamide phosphate + ADP + H(+) [RHEA:15769]
  adenosylcob(III)inamide + GTP = adenosylcob(III)inamide phosphate + GDP + H(+) [RHEA:15765]
Step 7 of 7: adenosylcobinamide-GDP ribazoletransferase (EC 2.7.8.26). Genes: cobS (EHO61_03980, A0A4R9GS75)
  alpha-ribazole + adenosylcob(III)inamide-GDP = adenosylcob(III)alamin + GMP + H(+) [RHEA:16049]
  alpha-ribazole 5'-phosphate + adenosylcob(III)inamide-GDP = adenosylcob(III)alamin 5'-phosphate + GMP + H(+) [RHEA:23560]

Not placed at a step:
Other members. Genes: cbiE (EHO61_03045, A0A4R9GRN9), cobD (EHO61_03100, A0A4R9GRP8), cobQ (EHO61_03095, A0A4R9GST7), EHO61_03040 (A0A4R9GT10), cobM (EHO61_03065, A0A4R9GTC8), cobI (EHO61_03050, A0A4R9GTI7), cobJ (EHO61_03060, A0A4V3JES6)

Pathway: adenosylcobalamin biosynthesis (cofactor biosynthesis) in Leptospira fluminis.
